Organism: Mus musculus (translated from human by orthology)
Evidence: text mining, prediction, high-throughput screens or automatic expansion of pathway diagrams; not curated as such by hand

Text-mined or predicted regulation:
1. Ezh2 (Histone-lysine N-methyltransferase EZH2) induces transcription of [this gene product] [ExTRI; PMID 24018208]
2. Nkx2-2 induces transcription of [this gene product] [ExTRI; PMID 19607821]
3. Sp1 induces transcription of [this gene product] [ExTRI; PMID 24018208]
4. Transcription factors without a cited paper, each regulates transcription of [this gene product]: Cebpa, Ctcf, E2f1, Egr1, Esr1, Gata3, Hif1a, Hnf4a, Sox2, Stat1, Tfap2c [PAZAR, DoRothEA confidence D]; Pcgf2 [ReMap, DoRothEA confidence D]; Suz12 [ENCODE-proximal]

Target: Lmx1a
Identifier: Q9JKU8
Protein name: LIM homeobox transcription factor 1-alpha